L-tryptophan biosynthesis in Dethiosulfovibrio peptidovorans DSM 11002

Class: Amino-acid biosynthesis. Proteins placed by automatic annotation (unreviewed entries).

Sub-pathway: L-tryptophan from chorismate
Step 2 of 5: anthranilate phosphoribosyltransferase (EC 2.4.2.18). Genes: trpD (Dpep_1031, D2Z6G0)
  N-(5-phospho-beta-D-ribosyl)anthranilate + diphosphate = 5-phospho-alpha-D-ribose 1-diphosphate + anthranilate [RHEA:11768]
Step 3 of 5: phosphoribosylanthranilate isomerase (EC 5.3.1.24). Genes: trpF (Dpep_1033, D2Z6G2)
  N-(5-phospho-beta-D-ribosyl)anthranilate = 1-(2-carboxyphenylamino)-1-deoxy-D-ribulose 5-phosphate [RHEA:21540]
Step 4 of 5: indole-3-glycerol-phosphate synthase (EC 4.1.1.48). Genes: trpC (Dpep_1032, D2Z6G1)
  1-(2-carboxyphenylamino)-1-deoxy-D-ribulose 5-phosphate + H(+) = (1S,2R)-1-C-(indol-3-yl)glycerol 3-phosphate + CO2 + H2O [RHEA:23476]
Step 5 of 5: tryptophan synthase (EC 4.2.1.20). Genes: trpB (Dpep_1034, D2Z6G3), trpA (Dpep_1035, D2Z6G4), trpB (Dpep_1462, D2Z7P1)
  (1S,2R)-1-C-(indol-3-yl)glycerol 3-phosphate + L-serine = D-glyceraldehyde 3-phosphate + L-tryptophan + H2O [RHEA:10532]
